L-arabinose degradation via L-ribulose in Limnovirga soli

Class: Carbohydrate degradation. Proteins placed by automatic annotation (unreviewed entries).

Sub-pathway: D-xylulose 5-phosphate from L-arabinose (bacterial route)
Step 1 of 3: L-arabinose isomerase (EC 5.3.1.4). Genes: araA (GD597_04815, A0A8J8FBN5)
  beta-L-arabinopyranose = L-ribulose [RHEA:14821]
Step 2 of 3: ribulokinase (EC 2.7.1.16). Genes: GD597_04830 (A0A8J8FB60)
  L-ribulose + ATP = L-ribulose 5-phosphate + ADP + H(+) [RHEA:22072]
